2-deoxy-D-ribose 1-phosphate degradation in Megaselia scalaris

Class: Carbohydrate degradation. Proteins placed by automatic annotation (unreviewed entries).

Sub-pathway: D-glyceraldehyde 3-phosphate and acetaldehyde from 2-deoxy-alpha-D-ribose 1-phosphate
Step 2 of 2: deoxyribose-phosphate aldolase (EC 4.1.2.4). Genes: MESCA012531 (T1H749)
  2-deoxy-D-ribose 5-phosphate = D-glyceraldehyde 3-phosphate + acetaldehyde [RHEA:12821]
